# Phytohormone action > signalling peptides > NCRP (non-cysteine-rich-peptide) category > CLE-TDIF-peptide activity > TDIF-peptide receptor (PXY)

Organism: Lotus japonicus
Source: MapMan bin assignment (PLAZA 5.0)

Genes assigned to this bin (1):
- Lj3g0001095

Identifier: 11.10.1.9.2
Parent bin: Phytohormone action > signalling peptides > NCRP (non-cysteine-rich-peptide) category > CLE-TDIF-peptide activity
